Clusters of the STRING functional association network
Organism: Lactuca sativa

mRNA decay by 5 to 3 exoribonuclease, and NUDIX domain: LSAT_6X45961, LSAT_4X174960, LSAT_4X19261, LSAT_6X37161, LSAT_7X62380, LSAT_0X32980, LSAT_9X89380, LSAT_1X65041, LSAT_4X170541, LSAT_7X116441, LSAT_2X68820, LSAT_2X70881, LSAT_8X46161, LSAT_4X160281, LSAT_1X120740, LSAT_2X86661, LSM1, LSAT_3X63781, LSAT_1X59961, LSAT_0X45961, LSAT_9X69180, LSAT_8X36601, LSAT_2X57360, LSAT_7X4980, LSAT_5X135681, LSAT_4X93821, LSAT_5X61700, LSAT_7X105220, LSAT_1X5060, LSAT_6X36721, LSAT_3X64241, LSAT_3X57300, LSAT_5X23401, LSAT_6X5781, LSAT_8X37481, LSAT_9X39201, LSAT_4X175961, LSAT_2X95261, LSAT_4X6340, LSAT_4X50601, LSAT_4X50521, LSAT_4X50501, LSM1-2, LSAT_3X136560, LSAT_8X155060
Pentatricopeptide repeat-containing protein BIR6-like, and Mitochondrial RNA modification: LSAT_1X66761, LSAT_9X35100, LSAT_6X1020, LSAT_3X23080, LSAT_6X37520
E+ motif, and PPR repeat: LSAT_1X52140, LSAT_1X76060, LSAT_3X38180, LSAT_5X21521, LSAT_2X83800
mRNA decay by 5 to 3 exoribonuclease, and NUDIX domain: LSAT_6X45961, LSAT_4X174960, LSAT_4X19261, LSAT_6X37161, LSAT_7X62380, LSAT_0X32980, LSAT_9X89380, LSAT_4X170541, LSAT_7X116441, LSAT_2X68820, LSAT_2X70881, LSAT_8X46161, LSAT_4X160281, LSAT_1X120740, LSM1, LSAT_3X63781, LSAT_1X59961, LSAT_0X45961, LSAT_9X69180, LSAT_8X36601, LSAT_2X57360, LSAT_7X4980, LSAT_5X135681, LSAT_4X93821, LSAT_5X61700, LSAT_1X5060, LSAT_6X36721, LSAT_3X64241, LSAT_5X23401, LSAT_6X5781, LSAT_8X37481, LSAT_9X39201, LSAT_2X95261, LSAT_4X6340, LSAT_4X50601, LSAT_4X50521, LSAT_4X50501, LSM1-2, LSAT_3X136560, LSAT_8X155060
mRNA decay by 5 to 3 exoribonuclease, and Diphosphoinositol polyphosphate phosphohydrolase-like, NUDIX domain: LSAT_4X174960, LSAT_4X19261, LSAT_6X37161, LSAT_7X62380, LSAT_0X32980, LSAT_9X89380, LSAT_7X116441, LSAT_2X68820, LSAT_8X46161, LSAT_1X120740, LSM1, LSAT_3X63781, LSAT_1X59961, LSAT_0X45961, LSAT_9X69180, LSAT_8X36601, LSAT_2X57360, LSAT_7X4980, LSAT_1X5060, LSAT_6X36721, LSAT_3X64241, LSAT_5X23401, LSAT_6X5781, LSAT_8X37481, LSAT_9X39201, LSAT_2X95261, LSAT_4X50601, LSAT_4X50521, LSAT_4X50501, LSM1-2, LSAT_3X136560, LSAT_8X155060
Chloroplast RNA modification, and PPR repeat family: LSAT_4X58301, LSAT_3X111640, LSAT_7X110600, LSAT_8X96760, LSAT_7X18561
Mitochondrial respiratory chain complex I assembly, and PPR repeat: LSAT_6X26820, LSAT_4X85501, LSAT_7X41741, LSAT_2X69440, LSAT_7X8840, LSAT_7X104501
mRNA decay by 5 to 3 exoribonuclease, and Diphosphoinositol polyphosphate phosphohydrolase-like, NUDIX domain: LSAT_4X174960, LSAT_4X19261, LSAT_6X37161, LSAT_0X32980, LSAT_9X89380, LSAT_7X116441, LSAT_2X68820, LSAT_8X46161, LSAT_1X120740, LSM1, LSAT_3X63781, LSAT_1X59961, LSAT_0X45961, LSAT_9X69180, LSAT_8X36601, LSAT_7X4980, LSAT_1X5060, LSAT_5X23401, LSAT_6X5781, LSAT_8X37481, LSAT_9X39201, LSAT_2X95261, LSAT_4X50601, LSAT_4X50521, LSM1-2, LSAT_3X136560, LSAT_8X155060
Mixed, incl. Mitochondrial mRNA modification, and CRM domain-containing protein At3g25440-like: LSAT_4X175101, LSAT_4X109281, LSAT_8X31281, LSAT_5X157421, LSAT_9X3820, LSAT_2X69960, LSAT_4X15340, LSAT_5X28001, LSAT_3X29540, LSAT_7X9201, LSAT_9X29760, LSAT_2X87200, LSAT_3X126181, LSAT_1X41920, LSAT_0X9380, LSAT_6X38241, LSAT_7X4680, LSAT_5X107120, LSAT_4X60040, LSAT_6X78141
Mixed, incl. Mitochondrial mRNA modification, and CRM domain-containing protein At3g25440-like: LSAT_4X175101, LSAT_8X31281, LSAT_5X157421, LSAT_9X3820, LSAT_2X69960, LSAT_5X28001, LSAT_7X9201, LSAT_9X29760, LSAT_3X126181, LSAT_1X41920, LSAT_6X38241, LSAT_5X107120, LSAT_4X60040, LSAT_6X78141
Mixed, incl. CRM domain-containing protein At3g25440-like, and Pentatricopeptide repeat-containing protein BIR6-like: LSAT_4X175101, LSAT_9X3820, LSAT_5X28001, LSAT_5X107120, LSAT_4X60040
Mitochondrial mRNA modification, and PPR repeat: LSAT_8X31281, LSAT_5X157421, LSAT_2X69960, LSAT_7X9201, LSAT_9X29760, LSAT_3X126181, LSAT_6X38241
PPR repeat, and Pentacotripeptide-repeat region of PRORP: LSAT_4X109281, LSAT_4X15340, LSAT_3X29540, LSAT_2X87200, LSAT_0X9380, LSAT_7X4680
mRNA decay by 5 to 3 exoribonuclease, and D-aminoacyl-tRNA deacylase: LSAT_4X174960, LSAT_4X19261, LSAT_6X37161, LSAT_0X32980, LSAT_9X89380, LSAT_7X116441, LSAT_8X46161, LSM1, LSAT_3X63781, LSAT_1X59961, LSAT_0X45961, LSAT_9X69180, LSAT_8X36601, LSAT_7X4980, LSAT_1X5060, LSAT_5X23401, LSAT_6X5781, LSAT_8X37481, LSAT_9X39201, LSM1-2, LSAT_3X136560, LSAT_8X155060
Mostly uncharacterized, incl. Pentatricopeptide repeat-containing protein PPR5-like, and Regulation of gene expression by genomic imprinting: LSAT_9X67160, LSAT_4X39241, LSAT_7X42460, LSAT_7X26041, LSAT_6X71420, LSAT_1X82301, LSAT_9X84161, LSAT_5X91740, LSAT_8X89800, LSAT_2X18861, LSAT_1X9401
Mixed, incl. E+ motif, and Golgi transport complex: LSAT_4X39241, LSAT_7X42460, LSAT_9X84161, LSAT_5X91740, LSAT_8X89800
mRNA decay by 5 to 3 exoribonuclease, and D-aminoacyl-tRNA deacylase: LSAT_4X174960, LSAT_6X37161, LSAT_9X89380, LSAT_7X116441, LSAT_8X46161, LSM1, LSAT_3X63781, LSAT_1X59961, LSAT_0X45961, LSAT_9X69180, LSAT_8X36601, LSAT_1X5060, LSAT_5X23401, LSM1-2, LSAT_8X155060
Pentatricopeptide repeat domain: LSAT_0X3360, LSAT_5X123240, LSAT_2X91381, LSAT_5X164841, LSAT_2X98881
Pentacotripeptide-repeat region of PRORP, and Pentatricopeptide repeat domain: LSAT_3X117401, LSAT_3X116841, LSAT_3X27601, LSAT_4X51801, LSAT_7X2720, LSAT_6X30921, LSAT_4X86841, LSAT_9X103540, LSAT_1X49160, LSAT_0X17660, LSAT_9X88941, LSAT_3X36220, LSAT_6X61621, LSAT_2X68461, LSAT_3X109840, LSAT_6X18120, LSAT_5X93381, LSAT_6X109101, LSAT_8X26180, LSAT_4X103720, LSAT_4X134121, LSAT_9X45140, LSAT_8X151840, LSAT_9X106260, LSAT_8X24901, LSAT_1X11600, LSAT_2X106441, LSAT_2X109661, LSAT_2X106641, LSAT_2X107460, LSAT_1X72301, LSAT_4X26101, LSAT_6X117561, LSAT_9X75000, LSAT_9X82841, LSAT_7X6901, LSAT_3X31441, LSAT_2X117881, LSAT_0X27560, LSAT_8X22501, LSAT_9X36040, LSAT_3X111041, LSAT_5X15321, LSAT_5X15280, LSAT_3X111320, LSAT_3X111360, LSAT_3X111261, LSAT_9X47180, LSAT_7X12941
Mixed, incl. Pentacotripeptide-repeat region of PRORP, and GPCR-chaperone: LSAT_3X116841, LSAT_3X27601, LSAT_4X51801, LSAT_7X2720, LSAT_6X30921, LSAT_4X86841, LSAT_9X103540, LSAT_1X49160, LSAT_0X17660, LSAT_6X61621, LSAT_2X68461, LSAT_3X109840, LSAT_5X93381, LSAT_6X109101, LSAT_4X103720, LSAT_4X134121, LSAT_8X151840, LSAT_9X106260, LSAT_8X24901, LSAT_1X11600, LSAT_2X106441, LSAT_2X106641, LSAT_1X72301, LSAT_4X26101, LSAT_6X117561, LSAT_9X75000, LSAT_7X6901, LSAT_3X31441, LSAT_2X117881, LSAT_9X36040, LSAT_3X111320, LSAT_3X111261, LSAT_9X47180
GPCR-chaperone, and PPR repeat: LSAT_3X27601, LSAT_7X2720, LSAT_6X30921, LSAT_4X86841, LSAT_9X103540, LSAT_0X17660, LSAT_6X61621, LSAT_2X68461, LSAT_3X109840, LSAT_5X93381, LSAT_4X134121, LSAT_8X24901, LSAT_1X11600, LSAT_2X106441, LSAT_2X106641, LSAT_1X72301, LSAT_4X26101, LSAT_6X117561, LSAT_9X75000, LSAT_7X6901, LSAT_3X111320, LSAT_3X111261
Mostly uncharacterized, incl. Pentatricopeptide repeat-containing protein PPR5-like, and Mitochondrial mRNA processing: LSAT_3X27601, LSAT_7X2720, LSAT_9X103540, LSAT_5X93381, LSAT_4X134121, LSAT_1X11600, LSAT_4X26101, LSAT_6X117561, LSAT_9X75000, LSAT_7X6901, LSAT_3X111261
Mixed, incl. Pentatricopeptide repeat-containing protein PPR5-like, and Mitochondrial mRNA processing: LSAT_3X27601, LSAT_5X93381, LSAT_4X26101, LSAT_6X117561, LSAT_9X75000, LSAT_7X6901
mRNA decay by 5 to 3 exoribonuclease: LSAT_6X37161, LSAT_9X89380, LSM1, LSAT_1X59961, LSAT_9X69180, LSAT_8X36601, LSAT_1X5060, LSAT_5X23401, LSM1-2, LSAT_8X155060
Pentacotripeptide-repeat region of PRORP, and PPR repeat: LSAT_7X2720, LSAT_9X103540, LSAT_4X134121, LSAT_1X11600, LSAT_3X111261
GPCR-chaperone, and Pentacotripeptide-repeat region of PRORP: LSAT_6X30921, LSAT_6X61621, LSAT_2X68461, LSAT_8X24901, LSAT_2X106441, LSAT_1X72301
Pentacotripeptide-repeat region of PRORP, and Embryonic pattern specification: LSAT_3X116841, LSAT_4X51801, LSAT_1X49160, LSAT_6X109101, LSAT_4X103720, LSAT_8X151840, LSAT_9X106260, LSAT_3X31441, LSAT_2X117881, LSAT_9X36040, LSAT_9X47180
Mixed, incl. Pentatricopeptide repeat-containing protein PPR5-like, and Embryonic pattern specification: LSAT_3X116841, LSAT_1X49160, LSAT_6X109101, LSAT_4X103720, LSAT_2X117881, LSAT_9X47180
Sm-like protein Lsm1, and D-aminoacyl-tRNA deacylase: LSM1, LSAT_1X59961, LSAT_9X69180, LSAT_8X36601, LSM1-2
Pentacotripeptide-repeat region of PRORP, and DYW domain: LSAT_4X51801, LSAT_8X151840, LSAT_9X106260, LSAT_3X31441, LSAT_9X36040
Mixed, incl. Chloroplast mRNA processing, and Pentacotripeptide-repeat region of PRORP: LSAT_3X117401, LSAT_9X88941, LSAT_3X36220, LSAT_6X18120, LSAT_8X26180, LSAT_9X45140, LSAT_2X109661, LSAT_2X107460, LSAT_9X82841, LSAT_0X27560, LSAT_8X22501, LSAT_3X111041, LSAT_5X15321, LSAT_5X15280, LSAT_3X111360, LSAT_7X12941
Chloroplast mRNA processing, and HAT (Half-A-TPR) repeat: LSAT_6X18120, LSAT_8X26180, LSAT_9X45140, LSAT_2X109661, LSAT_9X82841
Mitochondrial RNA modification, and Pentacotripeptide-repeat region of PRORP: LSAT_9X88941, LSAT_2X107460, LSAT_0X27560, LSAT_8X22501, LSAT_3X111041, LSAT_5X15321, LSAT_5X15280, LSAT_7X12941
DYW domain, and PPR repeat: LSAT_7X21081, LSAT_8X79440, LSAT_9X82641, LSAT_9X81640, LSAT_2X91141, LSAT_5X125681
Mixed, incl. Receptor-like cytosolic serine/threonine-protein kinase RBK1/2/STUNTED, and mRNA stabilization: LSAT_0X37221, LSAT_7X89681, LSAT_4X109161, LSAT_1X92340, LSAT_5X80001, LSAT_8X33440, LSAT_4X106101, LSAT_7X51720, LSAT_8X67840, LSAT_2X97841, LSAT_3X20581, LSAT_8X69101, LSAT_1X38361, LSAT_4X145700, LSAT_1X128021
Aminotransferase class IV, and PPR repeat family: LSAT_0X37221, LSAT_8X33440, LSAT_3X20581, LSAT_8X69101, LSAT_1X38361, LSAT_1X128021
Mixed, incl. Receptor-like cytosolic serine/threonine-protein kinase RBK1/2/STUNTED, and mRNA stabilization: LSAT_5X80001, LSAT_4X106101, LSAT_7X51720, LSAT_8X67840, LSAT_2X97841, LSAT_4X145700
DYW domain, and Pentatricopeptide repeat domain: LSAT_1X70121, LSAT_0X3321, LSAT_7X14220, LSAT_3X34321, LSAT_4X183401, LSAT_3X99020, LSAT_1X25101, LSAT_8X48101, LSAT_0X45320, LSAT_5X171441
DYW domain, and Pentatricopeptide repeat domain: LSAT_1X70121, LSAT_0X3321, LSAT_7X14220, LSAT_4X183401, LSAT_8X48101
PPR repeat: LSAT_0X22240, LSAT_8X116200, LSAT_9X14340, LSAT_2X108561, LSAT_5X163181
